L-phenylalanine biosynthesis in Selaginella moellendorffii

Class: Amino-acid biosynthesis. Proteins placed by automatic annotation (unreviewed entries).

Sub-pathway: phenylpyruvate from prephenate
Step 1 of 1: prephenate dehydratase (EC 4.2.1.51); arogenate dehydratase (EC 4.2.1.91). Genes: SELMODRAFT_142600 (D8R0E4), SELMODRAFT_95583 (D8RKK2), SELMODRAFT_118675 (D8SK94), SELMODRAFT_129176 (D8T0A6), SELMODRAFT_184687 (D8T1V0), SELMODRAFT_2403 (D8T7Q9)
  prephenate + H(+) = 3-phenylpyruvate + CO2 + H2O [RHEA:21648]
  L-arogenate + H(+) = L-phenylalanine + CO2 + H2O [RHEA:12536]
